Vesicle trafficking > post-Golgi trafficking > clathrin coated vesicle (CCV) machinery > TPLATE cargo co-adaptor complex > component LOLITA
Zoysia japonica ssp. nagirizaki, MapMan bin assignment (PLAZA 5.0)

Identifier: 22.3.1.7.3
Parent bin: Vesicle trafficking > post-Golgi trafficking > clathrin coated vesicle (CCV) machinery > TPLATE cargo co-adaptor complex

Genes assigned to this bin (1):
- Zjn_sc00014.1.g10400.1.sm.mkhc
